D-ribose degradation in Eimeria praecox

Class: Carbohydrate metabolism. Proteins placed by automatic annotation (unreviewed entries).

Sub-pathway: D-ribose 5-phosphate from beta-D-ribopyranose
Step 2 of 2: ribokinase (EC 2.7.1.15). Genes: EPH_0058790 (U6H4H0)
  D-ribose + ATP = D-ribose 5-phosphate + ADP + H(+) [RHEA:13697]
